# Solute transport > carrier-mediated transport > APC superfamily > NCS-1 family

Organism: Lotus japonicus
Source: MapMan bin assignment (MapMan store resource 543)

Solute transport > carrier-mediated transport > APC superfamily > NCS-1 family > nucleobase cation transporter (PLUTO) (1):
lotjagi5g1v0088200

Identifier: 24.2.3.2
Parent bin: Solute transport > carrier-mediated transport > APC superfamily
Child terms with annotated genes: Solute transport > carrier-mediated transport > APC superfamily > NCS-1 family > nucleobase cation transporter (PLUTO) (1)
